Organism: Ancylomarina subtilis. Proteins placed by automatic annotation (unreviewed entries).

Sub-pathway: lipid IV(A) from (3R)-3-hydroxytetradecanoyl-[acyl-carrier-protein] and UDP-N-acetyl-alpha-D-glucosamine
Step 2 of 6: UDP-3-O-acyl-N-acetylglucosamine deacetylase (EC 3.5.1.108); 3-hydroxyacyl-[acyl-carrier-protein] dehydratase (EC 4.2.1.59). Genes: fabZ (EV201_2927, A0A4Q7V743)
  a UDP-3-O-[(3R)-3-hydroxyacyl]-N-acetyl-alpha-D-glucosamine + H2O = a UDP-3-O-[(3R)-3-hydroxyacyl]-alpha-D-glucosamine + acetate [RHEA:67816]
  a (3R)-hydroxyacyl-[ACP] = a (2E)-enoyl-[ACP] + H2O [RHEA:13097]
Step 6 of 6: tetraacyldisaccharide 4'-kinase (EC 2.7.1.130). Genes: lpxK (EV201_2177, A0A4Q7VMF9)
  a lipid A disaccharide + ATP = a lipid IVA + ADP + H(+) [RHEA:67840]

Pathway: lipid IV(A) biosynthesis (glycolipid biosynthesis) in Ancylomarina subtilis.
